One subsystem of EMBL GEMs Rosenbergiella nectarea 8N4, a genome-scale metabolic model of Rosenbergiella nectarea 8N4: 171 reactions and 19 genes (part 2 of 2).
The model file names no subsystems; reactions are grouped by the subsystem or pathway that their identifiers have in BiGG, VMH, KEGG or MetaCyc, so a group may be only a fragment of its pathway.

89. Glycerophosphodiester phosphodiesterase (Glycerophosphoglycerol), EC 3.1.4.46
   Glycerophosphoglycerol + H2O -> Glycerol + Glycerol 3-phosphate + H+  (periplasm)
   Genes: WP_092676717.1

90. Cardiolipin synthase (periplasmic, n-C12:0)
   2 Phosphatidylglycerol (didodecanoyl, n-C12:0) <-> Cardiolipin (tetradodecanoyl, n-C12:0) + Glycerol  (periplasm)
   Genes: WP_092675333.1

91. Cardiolipin hydrolase (periplasm, n-C12:0)
   Cardiolipin (tetradodecanoyl, n-C12:0) + H2O -> H+ + 1,2-didodecanoyl-sn-glycerol 3-phosphate + Phosphatidylglycerol (didodecanoyl, n-C12:0)  (periplasm)

92. Phospholipase A1 (phosphatidate, n-C12:0) (periplasm), EC 3.1.1.32
   H2O + 1,2-didodecanoyl-sn-glycerol 3-phosphate -> 2-dodecanoyl-sn-glycerol 3-phosphate + Dodecanoate (n-C12:0)  (periplasm)
   Genes: WP_092676707.1

93. Phospholipase A1 (phosphatidylglycerol, n-C12:0) (periplasm)
   H2O + Phosphatidylglycerol (didodecanoyl, n-C12:0) -> 2-Acyl-sn-glycero-3-phosphoglycerol (n-C12:0) + Dodecanoate (n-C12:0) + H+  (periplasm)
   Genes: WP_092676707.1

94. Cardiolipin synthase (periplasmic, n-C14:0)
   2 Phosphatidylglycerol (ditetradecanoyl, n-C14:0) <-> Cardiolipin (tetratetradecanoyl, n-C14:0) + Glycerol  (periplasm)
   Genes: WP_092675333.1

95. Cardiolipin hydrolase (periplasm, n-C14:0)
   Cardiolipin (tetratetradecanoyl, n-C14:0) + H2O -> H+ + 1,2-ditetradecanoyl-sn-glycerol 3-phosphate + Phosphatidylglycerol (ditetradecanoyl, n-C14:0)  (periplasm)

96. Phospholipase A1 (phosphatidate, n-C14:0) (periplasm), EC 3.1.1.32
   H2O + 1,2-ditetradecanoyl-sn-glycerol 3-phosphate -> 2-tetradecanoyl-sn-glycerol 3-phosphate + Tetradecanoate (n-C14:0)  (periplasm)
   Genes: WP_092676707.1

97. Phospholipase A1 (phosphatidylglycerol, n-C14:0) (periplasm)
   H2O + Phosphatidylglycerol (ditetradecanoyl, n-C14:0) -> 2-Acyl-sn-glycero-3-phosphoglycerol (n-C14:0) + H+ + Tetradecanoate (n-C14:0)  (periplasm)
   Genes: WP_092676707.1

98. Cardiolipin synthase (periplasmic, n-C14:1)
   2 Phosphatidylglycerol (ditetradec-7-enoyl, n-C14:1) <-> Cardiolipin (tetratetradec-7-enoyl, n-C14:1) + Glycerol  (periplasm)
   Genes: WP_092675333.1

99. Cardiolipin hydrolase (periplasm, n-C14:1)
   Cardiolipin (tetratetradec-7-enoyl, n-C14:1) + H2O -> H+ + 1,2-ditetradec-7-enoyl-sn-glycerol 3-phosphate + Phosphatidylglycerol (ditetradec-7-enoyl, n-C14:1)  (periplasm)

100. Phospholipase A1 (phosphatidate, n-C14:1) (periplasm), EC 3.1.1.32
   H2O + 1,2-ditetradec-7-enoyl-sn-glycerol 3-phosphate -> 2-tetradec-7-enoyl-sn-glycerol 3-phosphate + Tetradecenoate (n-C14:1)  (periplasm)
   Genes: WP_092676707.1

101. Phospholipase A1 (phosphatidylglycerol, n-C14:1) (periplasm)
   H2O + Phosphatidylglycerol (ditetradec-7-enoyl, n-C14:1) -> 2-Acyl-sn-glycero-3-phosphoglycerol (n-C14:1) + H+ + Tetradecenoate (n-C14:1)  (periplasm)
   Genes: WP_092676707.1

102. Cardiolipin synthase (periplasmic, n-C16:0)
   2 Phosphatidylglycerol (dihexadecanoyl, n-C16:0) <-> Cardiolipin (tetrahexadecanoyl, n-C16:0) + Glycerol  (periplasm)
   Genes: WP_092675333.1

103. Cardiolipin hydrolase (periplasm, n-C16:0)
   Cardiolipin (tetrahexadecanoyl, n-C16:0) + H2O -> H+ + 1,2-dihexadecanoyl-sn-glycerol 3-phosphate + Phosphatidylglycerol (dihexadecanoyl, n-C16:0)  (periplasm)

104. Phospholipase A1 (phosphatidate, n-C16:0) (periplasm), EC 3.1.1.32
   H2O + 1,2-dihexadecanoyl-sn-glycerol 3-phosphate -> 2-hexadecanoyl-sn-glycerol 3-phosphate + Hexadecanoate (n-C16:0)  (periplasm)
   Genes: WP_092676707.1

105. Phospholipase A1 (phosphatidylglycerol, n-C16:0) (periplasm)
   H2O + Phosphatidylglycerol (dihexadecanoyl, n-C16:0) -> 2-Acyl-sn-glycero-3-phosphoglycerol (n-C16:0) + H+ + Hexadecanoate (n-C16:0)  (periplasm)
   Genes: WP_092676707.1

106. Cardiolipin synthase (periplasmic, n-C16:1)
   2 Phosphatidylglycerol (dihexadec-9-enoyl, n-C16:1) <-> Cardiolipin (tetrahexadec-9-enoyl, n-C16:1) + Glycerol  (periplasm)
   Genes: WP_092675333.1

107. Cardiolipin hydrolase (periplasm, n-C16:1)
   Cardiolipin (tetrahexadec-9-enoyl, n-C16:1) + H2O -> H+ + 1,2-dihexadec-9-enoyl-sn-glycerol 3-phosphate + Phosphatidylglycerol (dihexadec-9-enoyl, n-C16:1)  (periplasm)

108. Phosphatidate phosphatase (periplasmic, n-C16:1)
   H2O + 1,2-dihexadec-9-enoyl-sn-glycerol 3-phosphate -> 1,2-Diacyl-sn-glycerol (dihexadec-9-enoyl, n-C16:1) + Phosphate  (periplasm)
   Genes: WP_092673505.1

109. Phospholipase A1 (phosphatidate, n-C16:1) (periplasm)
   H2O + 1,2-dihexadec-9-enoyl-sn-glycerol 3-phosphate -> 2-hexadec-9-enoyl-sn-glycerol 3-phosphate + Hexadecenoate (n-C16:1)  (periplasm)
   Genes: WP_092676707.1

110. Phospholipase A1 (phosphatidylglycerol, n-C16:1) (periplasm)
   H2O + Phosphatidylglycerol (dihexadec-9-enoyl, n-C16:1) -> 2-Acyl-sn-glycero-3-phosphoglycerol (n-C16:1) + H+ + Hexadecenoate (n-C16:1)  (periplasm)
   Genes: WP_092676707.1

111. Cardiolipin synthase (periplasmic, n-C18:0)
   2 Phosphatidylglycerol (dioctadecanoyl, n-C18:0) <-> Cardiolipin (tetraoctadecanoyl, n-C18:0) + Glycerol  (periplasm)
   Genes: WP_092675333.1

112. Cardiolipin hydrolase (periplasm, n-C18:0)
   Cardiolipin (tetraoctadecanoyl, n-C18:0) + H2O -> H+ + 1,2-dioctadecanoyl-sn-glycerol 3-phosphate + Phosphatidylglycerol (dioctadecanoyl, n-C18:0)  (periplasm)

113. Phospholipase A1 (phosphatidate, n-C18:0) (periplasm), EC 3.1.1.32
   H2O + 1,2-dioctadecanoyl-sn-glycerol 3-phosphate -> 2-octadecanoyl-sn-glycerol 3-phosphate + Octadecanoate (n-C18:0)  (periplasm)
   Genes: WP_092676707.1

114. Phospholipase A1 (phosphatidylglycerol, n-C18:0) (periplasm)
   H2O + Phosphatidylglycerol (dioctadecanoyl, n-C18:0) -> 2-Acyl-sn-glycero-3-phosphoglycerol (n-C18:0) + H+ + Octadecanoate (n-C18:0)  (periplasm)
   Genes: WP_092676707.1

115. Cardiolipin synthase (periplasmic, n-C18:1)
   2 Phosphatidylglycerol (dioctadec-11-enoyl, n-C18:1) <-> Cardiolipin (tetraoctadec-11-enoyl, n-C18:1) + Glycerol  (periplasm)
   Genes: WP_092675333.1

116. Cardiolipin hydrolase (periplasm, n-C18:1)
   Cardiolipin (tetraoctadec-11-enoyl, n-C18:1) + H2O -> H+ + 1,2-dioctadec-11-enoyl-sn-glycerol 3-phosphate + Phosphatidylglycerol (dioctadec-11-enoyl, n-C18:1)  (periplasm)

117. Phosphatidate phosphatase (periplasmic, n-C18:1)
   H2O + 1,2-dioctadec-11-enoyl-sn-glycerol 3-phosphate -> 1,2-Diacyl-sn-glycerol (dioctadec-11-enoyl, n-C18:1) + Phosphate  (periplasm)
   Genes: WP_092673505.1

118. Phospholipase A1 (phosphatidate, n-C18:1) (periplasm)
   H2O + 1,2-dioctadec-11-enoyl-sn-glycerol 3-phosphate -> 2-octadec-11-enoyl-sn-glycerol 3-phosphate + Octadecenoate (n-C18:1)  (periplasm)
   Genes: WP_092676707.1

119. Phospholipase A1 (phosphatidylglycerol, n-C18:1) (periplasm)
   H2O + Phosphatidylglycerol (dioctadec-11-enoyl, n-C18:1) -> 2-Acyl-sn-glycero-3-phosphoglycerol (n-C18:1) + H+ + Octadecenoate (n-C18:1)  (periplasm)
   Genes: WP_092676707.1

120. Glycerophosphodiester phosphodiesterase (Glycerophosphoinositol), EC 3.1.4.44
   Sn-Glycero-3-phospho-1-inositol + H2O -> Glycerol 3-phosphate + H+ + Myo-Inositol  (periplasm)
   Genes: WP_092676717.1

121. Lysophospholipase L2 (2-acylglycerophosphotidate, n-C12:0), EC 3.1.1.5
   2-dodecanoyl-sn-glycerol 3-phosphate + H2O -> Dodecanoate (n-C12:0) + Glycerol 3-phosphate + 2 H+  (cytosol)
   Genes: WP_092676713.1

122. 2-acyl-glycerophospho-ethanolamine acyltransferase (n-C12:0)
   2-Acyl-sn-glycero-3-phosphoethanolamine (n-C12:0) + ATP + Dodecanoate (n-C12:0) -> AMP + Phosphatidylethanolamine (didodecanoyl, n-C12:0) + Diphosphate  (cytosol)
   Genes: WP_092678137.1

123. 2-acyl-glycerophospho-glycerol acyltransferase (n-C12:0)
   2-Acyl-sn-glycero-3-phosphoglycerol (n-C12:0) + ATP + Dodecanoate (n-C12:0) -> AMP + Phosphatidylglycerol (didodecanoyl, n-C12:0) + Diphosphate  (cytosol)
   Genes: WP_092678137.1

124. Lysophospholipase L2 (2-acylglycerophosphotidate, n-C14:0), EC 3.1.1.5
   2-tetradecanoyl-sn-glycerol 3-phosphate + H2O -> Glycerol 3-phosphate + 2 H+ + Tetradecanoate (n-C14:0)  (cytosol)
   Genes: WP_092676713.1

125. 2-acyl-glycerophospho-ethanolamine acyltransferase (n-C14:0)
   2-Acyl-sn-glycero-3-phosphoethanolamine (n-C14:0) + ATP + Tetradecanoate (n-C14:0) -> AMP + Phosphatidylethanolamine (ditetradecanoyl, n-C14:0) + Diphosphate  (cytosol)
   Genes: WP_092678137.1

126. 2-acyl-glycerophospho-glycerol acyltransferase (n-C14:0)
   2-Acyl-sn-glycero-3-phosphoglycerol (n-C14:0) + ATP + Tetradecanoate (n-C14:0) -> AMP + Phosphatidylglycerol (ditetradecanoyl, n-C14:0) + Diphosphate  (cytosol)
   Genes: WP_092678137.1

127. Lysophospholipase L2 (2-acylglycerophosphotidate, n-C14:1), EC 3.1.1.5
   2-tetradec-7-enoyl-sn-glycerol 3-phosphate + H2O -> Glycerol 3-phosphate + 2 H+ + Tetradecenoate (n-C14:1)  (cytosol)
   Genes: WP_092676713.1

128. 2-acyl-glycerophospho-ethanolamine acyltransferase (n-C14:1)
   2-Acyl-sn-glycero-3-phosphoethanolamine (n-C14:1) + ATP + Tetradecenoate (n-C14:1) -> AMP + Phosphatidylethanolamine (ditetradec-7-enoyl, n-C14:1) + Diphosphate  (cytosol)
   Genes: WP_092678137.1

129. 2-acyl-glycerophospho-glycerol acyltransferase (n-C14:1)
   2-Acyl-sn-glycero-3-phosphoglycerol (n-C14:1) + ATP + Tetradecenoate (n-C14:1) -> AMP + Phosphatidylglycerol (ditetradec-7-enoyl, n-C14:1) + Diphosphate  (cytosol)
   Genes: WP_092678137.1

130. Lysophospholipase L2 (2-acylglycerophosphotidate, n-C16:0), EC 3.1.1.5
   2-hexadecanoyl-sn-glycerol 3-phosphate + H2O -> Glycerol 3-phosphate + 2 H+ + Hexadecanoate (n-C16:0)  (cytosol)
   Genes: WP_092676713.1

131. 2-acyl-glycerophospho-ethanolamine acyltransferase (n-C16:0), EC 2.3.1.40
   2-Acyl-sn-glycero-3-phosphoethanolamine (n-C16:0) + ATP + Hexadecanoate (n-C16:0) -> AMP + Phosphatidylethanolamine (dihexadecanoyl, n-C16:0) + Diphosphate  (cytosol)
   Genes: WP_092678137.1

132. 2-acyl-glycerophospho-glycerol acyltransferase (n-C16:0)
   2-Acyl-sn-glycero-3-phosphoglycerol (n-C16:0) + ATP + Hexadecanoate (n-C16:0) -> AMP + Phosphatidylglycerol (dihexadecanoyl, n-C16:0) + Diphosphate  (cytosol)
   Genes: WP_092678137.1

133. Lysophospholipase L2 (2-acylglycerophosphotidate, n-C16:1)
   2-hexadec-9-enoyl-sn-glycerol 3-phosphate + H2O -> Glycerol 3-phosphate + 2 H+ + Hexadecenoate (n-C16:1)  (cytosol)
   Genes: WP_092676713.1

134. 2-acyl-glycerophospho-ethanolamine acyltransferase (n-C16:1)
   2-Acyl-sn-glycero-3-phosphoethanolamine (n-C16:1) + ATP + Hexadecenoate (n-C16:1) -> AMP + Phosphatidylethanolamine (dihexadec-9enoyl, n-C16:1) + Diphosphate  (cytosol)
   Genes: WP_092678137.1

135. 2-acyl-glycerophospho-glycerol acyltransferase (n-C16:1)
   2-Acyl-sn-glycero-3-phosphoglycerol (n-C16:1) + ATP + Hexadecenoate (n-C16:1) -> AMP + Phosphatidylglycerol (dihexadec-9-enoyl, n-C16:1) + Diphosphate  (cytosol)
   Genes: WP_092678137.1

136. Lysophospholipase L2 (2-acylglycerophosphotidate, n-C18:0), EC 3.1.1.5
   2-octadecanoyl-sn-glycerol 3-phosphate + H2O -> Glycerol 3-phosphate + 2 H+ + Octadecanoate (n-C18:0)  (cytosol)
   Genes: WP_092676713.1

137. 2-acyl-glycerophospho-ethanolamine acyltransferase (n-C18:0), EC 2.3.1.40
   2-Acyl-sn-glycero-3-phosphoethanolamine (n-C18:0) + ATP + Octadecanoate (n-C18:0) -> AMP + Phosphatidylethanolamine (dioctadecanoyl, n-C18:0) + Diphosphate  (cytosol)
   Genes: WP_092678137.1

138. 2-acyl-glycerophospho-glycerol acyltransferase (n-C18:0)
   2-Acyl-sn-glycero-3-phosphoglycerol (n-C18:0) + ATP + Octadecanoate (n-C18:0) -> AMP + Phosphatidylglycerol (dioctadecanoyl, n-C18:0) + Diphosphate  (cytosol)
   Genes: WP_092678137.1

139. Lysophospholipase L2 (2-acylglycerophosphotidate, n-C18:1)
   2-octadec-11-enoyl-sn-glycerol 3-phosphate + H2O -> Glycerol 3-phosphate + 2 H+ + Octadecenoate (n-C18:1)  (cytosol)
   Genes: WP_092676713.1

140. 2-acyl-glycerophospho-ethanolamine acyltransferase (n-C18:1)
   2-Acyl-sn-glycero-3-phosphoethanolamine (n-C18:1) + ATP + Octadecenoate (n-C18:1) -> AMP + Phosphatidylethanolamine (dioctadec-11-enoyl, n-C18:1) + Diphosphate  (cytosol)
   Genes: WP_092678137.1

141. 2-acyl-glycerophospho-glycerol acyltransferase (n-C18:1)
   2-Acyl-sn-glycero-3-phosphoglycerol (n-C18:1) + ATP + Octadecenoate (n-C18:1) -> AMP + Phosphatidylglycerol (dioctadec-11-enoyl, n-C18:1) + Diphosphate  (cytosol)
   Genes: WP_092678137.1

142. Lysophospholipase L2 (2-acylglycerophosphoethanolamine, n-C12:0)
   2-Acyl-sn-glycero-3-phosphoethanolamine (n-C12:0) + H2O -> Dodecanoate (n-C12:0) + Sn-Glycero-3-phosphoethanolamine + H+  (cytosol)
   Genes: WP_092676713.1

143. Glycerophosphodiester phosphodiesterase (Glycerophosphoethanolamine), EC 3.1.4.46
   Sn-Glycero-3-phosphoethanolamine + H2O -> Ethanolamine + Glycerol 3-phosphate + H+  (cytosol)
   Genes: WP_092676717.1 or WP_092677220.1

144. Lysophospholipase L2 (2-acylglycerophosphoethanolamine, n-C14:0)
   2-Acyl-sn-glycero-3-phosphoethanolamine (n-C14:0) + H2O -> Sn-Glycero-3-phosphoethanolamine + H+ + Tetradecanoate (n-C14:0)  (cytosol)
   Genes: WP_092676713.1

145. Lysophospholipase L2 (2-acylglycerophosphoethanolamine, n-C14:1)
   2-Acyl-sn-glycero-3-phosphoethanolamine (n-C14:1) + H2O -> Sn-Glycero-3-phosphoethanolamine + H+ + Tetradecenoate (n-C14:1)  (cytosol)
   Genes: WP_092676713.1

146. Lysophospholipase L2 (2-acylglycerophosphoethanolamine, n-C16:0), EC 3.1.1.5
   2-Acyl-sn-glycero-3-phosphoethanolamine (n-C16:0) + H2O -> Sn-Glycero-3-phosphoethanolamine + H+ + Hexadecanoate (n-C16:0)  (cytosol)
   Genes: WP_092676713.1

147. Lysophospholipase L2 (2-acylglycerophosphoethanolamine, n-C16:1)
   2-Acyl-sn-glycero-3-phosphoethanolamine (n-C16:1) + H2O -> Sn-Glycero-3-phosphoethanolamine + H+ + Hexadecenoate (n-C16:1)  (cytosol)
   Genes: WP_092676713.1

148. Lysophospholipase L2 (2-acylglycerophosphoethanolamine, n-C18:0), EC 3.1.1.5
   2-Acyl-sn-glycero-3-phosphoethanolamine (n-C18:0) + H2O -> Sn-Glycero-3-phosphoethanolamine + H+ + Octadecanoate (n-C18:0)  (cytosol)
   Genes: WP_092676713.1

149. Lysophospholipase L2 (2-acylglycerophosphoethanolamine, n-C18:1)
   2-Acyl-sn-glycero-3-phosphoethanolamine (n-C18:1) + H2O -> Sn-Glycero-3-phosphoethanolamine + H+ + Octadecenoate (n-C18:1)  (cytosol)
   Genes: WP_092676713.1

150. Lysophospholipase L2 (2-acylglycerophosphoglycerol, n-C12:0)
   2-Acyl-sn-glycero-3-phosphoglycerol (n-C12:0) + H2O -> Dodecanoate (n-C12:0) + Glycerophosphoglycerol + H+  (cytosol)
   Genes: WP_092676713.1

151. Glycerophosphodiester phosphodiesterase (Glycerophosphoglycerol), EC 3.1.4.46
   Glycerophosphoglycerol + H2O -> Glycerol + Glycerol 3-phosphate + H+  (cytosol)
   Genes: WP_092676717.1 or WP_092677220.1

152. Lysophospholipase L2 (2-acylglycerophosphoglycerol, n-C14:0)
   2-Acyl-sn-glycero-3-phosphoglycerol (n-C14:0) + H2O -> Glycerophosphoglycerol + H+ + Tetradecanoate (n-C14:0)  (cytosol)
   Genes: WP_092676713.1

153. Lysophospholipase L2 (2-acylglycerophosphoglycerol, n-C14:1)
   2-Acyl-sn-glycero-3-phosphoglycerol (n-C14:1) + H2O -> Glycerophosphoglycerol + H+ + Tetradecenoate (n-C14:1)  (cytosol)
   Genes: WP_092676713.1

154. Lysophospholipase L2 (2-acylglycerophosphoglycerol, n-C16:0)
   2-Acyl-sn-glycero-3-phosphoglycerol (n-C16:0) + H2O -> Glycerophosphoglycerol + H+ + Hexadecanoate (n-C16:0)  (cytosol)
   Genes: WP_092676713.1

155. Lysophospholipase L2 (2-acylglycerophosphoglycerol, n-C16:1)
   2-Acyl-sn-glycero-3-phosphoglycerol (n-C16:1) + H2O -> Glycerophosphoglycerol + H+ + Hexadecenoate (n-C16:1)  (cytosol)
   Genes: WP_092676713.1

156. Lysophospholipase L2 (2-acylglycerophosphoglycerol, n-C18:0)
   2-Acyl-sn-glycero-3-phosphoglycerol (n-C18:0) + H2O -> Glycerophosphoglycerol + H+ + Octadecanoate (n-C18:0)  (cytosol)
   Genes: WP_092676713.1

157. Lysophospholipase L2 (2-acylglycerophosphoglycerol, n-C18:1)
   2-Acyl-sn-glycero-3-phosphoglycerol (n-C18:1) + H2O -> Glycerophosphoglycerol + H+ + Octadecenoate (n-C18:1)  (cytosol)
   Genes: WP_092676713.1

158. Phosphatidylglycerol phosphate phosphatase (periplasm, n-C14:0), EC 3.1.3.27
   H2O + Phosphatidylglycerophosphate (didodecanoyl, n-C12:0) -> Phosphatidylglycerol (didodecanoyl, n-C12:0) + Phosphate  (periplasm)
   Genes: WP_092673505.1

159. Phosphatidylglycerol phosphate phosphatase (periplasm, n-C14:0)
   H2O + Phosphatidylglycerophosphate (ditetradecanoyl, n-C14:0) -> Phosphatidylglycerol (ditetradecanoyl, n-C14:0) + Phosphate  (periplasm)
   Genes: WP_092673505.1

160. Phosphatidylglycerol phosphate phosphatase (periplasm, n-C14:1)
   H2O + Phosphatidylglycerophosphate (ditetradec-7-enoyl, n-C14:1) -> Phosphatidylglycerol (ditetradec-7-enoyl, n-C14:1) + Phosphate  (periplasm)
   Genes: WP_092673505.1

161. Phosphatidylglycerol phosphate phosphatase (periplasm, n-C16:0), EC 3.1.3.27
   H2O + Phosphatidylglycerophosphate (dihexadecanoyl, n-C16:0) -> Phosphatidylglycerol (dihexadecanoyl, n-C16:0) + Phosphate  (periplasm)
   Genes: WP_092673505.1

162. Phosphatidylglycerol phosphate phosphatase (periplasm, n-C16:1), EC 3.1.3.27
   H2O + Phosphatidylglycerophosphate (dihexadec-9-enoyl, n-C16:1) -> Phosphatidylglycerol (dihexadec-9-enoyl, n-C16:1) + Phosphate  (periplasm)
   Genes: WP_092673505.1

163. Phosphatidylglycerol phosphate phosphatase (periplasm, n-C18:0), EC 3.1.3.27
   H2O + Phosphatidylglycerophosphate (dioctadecanoyl, n-C18:0) -> Phosphatidylglycerol (dioctadecanoyl, n-C18:0) + Phosphate  (periplasm)
   Genes: WP_092673505.1

164. Phosphatidylglycerol phosphate phosphatase (periplasm, n-C18:1), EC 3.1.3.27
   H2O + Phosphatidylglycerophosphate (dioctadec-11-enoyl, n-C18:1) -> Phosphatidylglycerol (dioctadec-11-enoyl, n-C18:1) + Phosphate  (periplasm)
   Genes: WP_092673505.1

165. Phospholipase A1 (phosphatidylethanolamine, n-C12:0) (periplasm)
   H2O + Phosphatidylethanolamine (didodecanoyl, n-C12:0) -> 2-Acyl-sn-glycero-3-phosphoethanolamine (n-C12:0) + Dodecanoate (n-C12:0) + H+  (periplasm)
   Genes: WP_092676707.1

166. Phospholipase A1 (phosphatidylethanolamine, n-C14:0) (periplasm)
   H2O + Phosphatidylethanolamine (ditetradecanoyl, n-C14:0) -> 2-Acyl-sn-glycero-3-phosphoethanolamine (n-C14:0) + H+ + Tetradecanoate (n-C14:0)  (periplasm)
   Genes: WP_092676707.1

167. Phospholipase A1 (phosphatidylethanolamine, n-C14:1) (periplasm)
   H2O + Phosphatidylethanolamine (ditetradec-7-enoyl, n-C14:1) -> 2-Acyl-sn-glycero-3-phosphoethanolamine (n-C14:1) + H+ + Tetradecenoate (n-C14:1)  (periplasm)
   Genes: WP_092676707.1

168. Phospholipase A1 (phosphatidylethanolamine, n-C16:0) (periplasm), EC 3.1.1.32
   H2O + Phosphatidylethanolamine (dihexadecanoyl, n-C16:0) -> 2-Acyl-sn-glycero-3-phosphoethanolamine (n-C16:0) + H+ + Hexadecanoate (n-C16:0)  (periplasm)
   Genes: WP_092676707.1

169. Phospholipase A1 (phosphatidylethanolamine, n-C16:1) (periplasm)
   H2O + Phosphatidylethanolamine (dihexadec-9enoyl, n-C16:1) -> 2-Acyl-sn-glycero-3-phosphoethanolamine (n-C16:1) + H+ + Hexadecenoate (n-C16:1)  (periplasm)
   Genes: WP_092676707.1

170. Phospholipase A1 (phosphatidylethanolamine, n-C18:0) (periplasm), EC 3.1.1.32
   H2O + Phosphatidylethanolamine (dioctadecanoyl, n-C18:0) -> 2-Acyl-sn-glycero-3-phosphoethanolamine (n-C18:0) + H+ + Octadecanoate (n-C18:0)  (periplasm)
   Genes: WP_092676707.1

171. Phospholipase A1 (phosphatidylethanolamine, n-C18:1) (periplasm)
   H2O + Phosphatidylethanolamine (dioctadec-11-enoyl, n-C18:1) -> 2-Acyl-sn-glycero-3-phosphoethanolamine (n-C18:1) + H+ + Octadecenoate (n-C18:1)  (periplasm)
   Genes: WP_092676707.1

Subsystem: Glycerophospholipid metabolism